Pathway: Virion - Ebolavirus, Lyssavirus and Morbillivirus - Otolemur garnettii (small-eared galago)
KEGG pathway oga03265
Organism: Otolemur garnettii (small-eared galago) (Eukaryotes > Animals > Mammals > Primates)
Projected from a reference pathway through KEGG orthologs, so not all of it need apply to this organism.
Class: Genetic Information Processing > Information processing in viruses

[Genes]
* NGFR (100948280): tumor necrosis factor receptor superfamily member 16 isoform X2 [K02583]
* 100947569: membrane cofactor protein isoform X1 [K04007]
* CHRNA1 (100940826): acetylcholine receptor subunit alpha [K04803]
* NCAM2 (100950780): neural cell adhesion molecule 2 isoform X1 [K06491]
* NCAM1 (100966590): neural cell adhesion molecule 1 isoform X1 [K06491]
* SLAMF1 (100949590): signaling lymphocytic activation molecule isoform X2 [K06536]
* 100942173: CD209 antigen-like protein 2 [K06563]
* 100966443: CD209 antigen-like [K06563]
* NECTIN4 (100952695): nectin-4 [K06593]
* ASGR1 (100949783): asialoglycoprotein receptor 1 [K10063]
* NPC1 (100962646): Niemann-Pick C1 protein [K12385]
* FCGR2B (100958885): low affinity immunoglobulin gamma Fc region receptor II-b [K12560]
